AGORA2 Timonella senegalensis JC301: Purine catabolism
Organism: Timonella senegalensis JC301
8 reactions and 8 genes.

- 5-amino-1-(5-phospho-D-ribosyl)imidazole-4-carboxylate + proton → 5-amino-1-(5-phospho-D-ribosyl)imidazole + Carbon dioxide in the cytosol. 5aizc decarboxylase (EC 4.1.1.21), encoded by (HGSM_RS12170 and HGSM_RS12165) or HGSM_RS12165 or HGSM_RS12170.
- Adenosine + Water + proton → Inosine + Ammonium in the cytosol. Adenosine Deaminase (EC 3.5.4.4), encoded by HGSM_RS05260 or HGSM_RS08475 or HGSM_RS00535.
- Inosine + hydrogenphosphate ⇌ Hypoxanthine + alpha-D-Ribose 1-phosphate in the cytosol. Purine-Nucleoside Phosphorylase (Inosine) (EC 2.4.2.1, 2.4.2.15), encoded by HGSM_RS08495.
- Deoxyinosine + hydrogenphosphate ⇌ 2-Deoxy-D-ribose 1-phosphate + Hypoxanthine in the cytosol. Purine-Nucleoside Phosphorylase (Deoxyinosine) (EC 2.4.2.1, 2.4.2.4), encoded by HGSM_RS08495.
- 2-deoxyadenosine + hydrogenphosphate ⇌ 2-Deoxy-D-ribose 1-phosphate + Adenine in the cytosol. Purine-Nucleoside Phosphorylase (Deoxyadenosine) (EC 2.4.2.1), encoded by HGSM_RS08495.
- Deoxyguanosine + hydrogenphosphate ⇌ 2-Deoxy-D-ribose 1-phosphate + Guanine in the cytosol. Purine-Nucleoside Phosphorylase (Deoxyguanosine) (EC 2.4.2.1, 2.4.2.4), encoded by HGSM_RS08495.
- Guanosine + hydrogenphosphate ⇌ Guanine + alpha-D-Ribose 1-phosphate in the cytosol. Purine-Nucleoside Phosphorylase (Guanosine) (EC 2.4.2.1, 2.4.2.15), encoded by HGSM_RS08495.
- Diphosphate + Xanthosine 5-phosphate ⇌ 5-Phospho-alpha-D-ribose 1-diphosphate + Xanthine in the cytosol. Xanthine phosphoribosyltransferase, reversible (EC 2.4.2.22, 2.4.2.8), encoded by HGSM_RS11175 or HGSM_RS12680.

Genes: HGSM_RS12170, HGSM_RS12165, HGSM_RS05260, HGSM_RS08475, HGSM_RS00535, HGSM_RS08495, HGSM_RS11175, HGSM_RS12680